Vitamins and Cofactor Biosynthesis in Streptomyces albus subsp albus NRRL F 4971
Subsystem of EMBL GEMs Streptomyces albus subsp albus NRRL F 4971, a genome-scale metabolic model of Streptomyces albus subsp albus NRRL F 4971. It holds 10 reactions and 8 genes.
The model file names no subsystems; reactions are grouped by the subsystem or pathway that their identifiers have in BiGG, VMH, KEGG or MetaCyc, so a group may be only a fragment of its pathway.

1. Acyl Carrier Protein Synthase, EC 3.6.1.-
   CoA + H2O → 2 H+ + Pantetheine 4'-phosphate + Adenosine 3',5'-bisphosphate  (cytosol)
   Genes: WP_030543844.1

2. Futalosine synthase
   Chorismate + H+ + IMP + Phosphoenolpyruvate → CO2 + 2 Phosphate + Pyruvate + Futalosine  (cytosol)
   Genes: WP_078843874.1

3. Futalosine hydrolase, EC 3.2.2.26
   H2O + Futalosine → Hypoxanthine + De-hypoxanthine futalosine  (cytosol)

4. Dehypoxanthinylfutalosine cyclase
   2 S-Adenosyl-L-methionine + 2 Flavodoxin reduced + De-hypoxanthine futalosine → 2 5'-Deoxyadenosine + 2 Flavodoxin semi oxidized + 2 L-Methionine + Cyclic de-hypoxanthine futalosine  (cytosol)
   Genes: WP_019707732.1 or WP_030548160.1

5. 1,4-dihydroxy-6-naphthoate synthase
   Cyclic de-hypoxanthine futalosine → 1,4-Dihydroxy-2-naphthoate + D-Glyceraldehyde  (cytosol)
   Genes: WP_078843672.1

6. Hydroxymethylpyrimidine kinase (CTP)
   4-Amino-5-hydroxymethyl-2-methylpyrimidine + CTP → 4-Amino-2-methyl-5-phosphomethylpyrimidine + CDP + H+  (cytosol)
   Genes: WP_030544528.1

7. Hydroxymethylpyrimidine kinase (UTP)
   4-Amino-5-hydroxymethyl-2-methylpyrimidine + UTP → 4-Amino-2-methyl-5-phosphomethylpyrimidine + H+ + UDP  (cytosol)
   Genes: WP_030544528.1

8. Hydroxymethylpyrimidine kinase (GTP)
   4-Amino-5-hydroxymethyl-2-methylpyrimidine + GTP → 4-Amino-2-methyl-5-phosphomethylpyrimidine + GDP + H+  (cytosol)
   Genes: WP_030544528.1

9. 2C-methyl-D-erythritol 2,4 cyclodiphosphate dehydratase
   2-C-methyl-D-erythritol 2,4-cyclodiphosphate + H+ + Ferredoxin (reduced form 4:2) → 1-hydroxy-2-methyl-2-(E)-butenyl 4-diphosphate + H2O + Ferredoxin (oxidized form 4:2)  (cytosol)
   Genes: WP_030544448.1

10. Phosphopantothenate-cysteine ligase, EC 6.3.2.5
   D-4'-Phosphopantothenate + CTP + L-Cysteine → N-((R)-4-Phosphopantothenoyl)-L-cysteine + CDP + H+ + Phosphate  (cytosol)
   Genes: WP_051722359.1

Genes: WP_030543844.1, WP_078843672.1, WP_019707732.1, WP_030548160.1, WP_078843874.1, WP_030544528.1, WP_030544448.1, WP_051722359.1